UMP biosynthesis via de novo pathway in Corynebacterium diphtheriae NCTC 13129

Class: Pyrimidine metabolism. Proteins placed by automatic annotation (unreviewed entries).

Sub-pathway: (S)-dihydroorotate from bicarbonate
Step 1 of 3: carbamoyl-phosphate synthase (glutamine-hydrolyzing) (EC 6.3.5.5); carbamoyl-phosphate synthase (ammonia) (EC 6.3.4.16). Genes: carB (DIP1331, Q6NH16)
  hydrogencarbonate + L-glutamine + 2 ATP + H2O = carbamoyl phosphate + L-glutamate + 2 ADP + phosphate + 2 H(+) [RHEA:18633]
  hydrogencarbonate + NH4(+) + 2 ATP = carbamoyl phosphate + 2 ADP + phosphate + 2 H(+) [RHEA:18029]
Step 3 of 3: dihydroorotase (EC 3.5.2.3). Genes: pyrC (DIP1333, Q6NH14)
  (S)-dihydroorotate + H2O = N-carbamoyl-L-aspartate + H(+) [RHEA:24296]

Sub-pathway: UMP from orotate
Step 1 of 2: orotate phosphoribosyltransferase (EC 2.4.2.10). Genes: pyrE (DIP2097, Q6NF12)
  orotidine 5'-phosphate + diphosphate = orotate + 5-phospho-alpha-D-ribose 1-diphosphate [RHEA:10380]
Step 2 of 2: orotidine-5'-phosphate decarboxylase (EC 4.1.1.23). Genes: pyrF (DIP1330, Q6NH17)
  orotidine 5'-phosphate + H(+) = UMP + CO2 [RHEA:11596]
